4 hydroxyphenylacetate catabolism in Acinetobacter larvae BRTC 1
Subsystem of EMBL GEMs Acinetobacter larvae BRTC 1, a genome-scale metabolic model of Acinetobacter larvae BRTC 1. It holds 6 reactions and 3 genes.
The model file names no subsystems; reactions are grouped by the subsystem or pathway that their identifiers have in BiGG, VMH, KEGG or MetaCyc, so a group may be only a fragment of its pathway.

- H+ + NADH + O2 + 4-Hydroxyphenylacetate => H2O + NAD+ + 3-4-Dihydroxyphenylacetate in the cytosol. 4 hydroxyphenylacetate 3 monooxygenase nadh (EC 1.14.14.9), encoded by WP_067554847.1.
- O2 + 3-4-Dihydroxyphenylacetate => H+ + 2-Hydroxy-5-carboxymethylmuconate-Semialdehyde in the cytosol. 3 4 dihydroxyphenylacetate 2 3 dioxygenase (EC 1.13.11.15), no gene assigned.
- H2O + NAD+ + 2-Hydroxy-5-carboxymethylmuconate-Semialdehyde => 2 H+ + NADH + 5-Carboxymethyl-2-hydroxymuconate in the cytosol. 4 carboxy 2 hydroxymuconate 6 semialdehyde dehydrogenase (EC 1.2.1.60), encoded by WP_067556114.1.
- H+ + 5-Carboxy-2-oxohept-3-enedioate => CO2 + 2-Hydroxyhepta-2-4-dienedioate in the cytosol. 5 carboxy 2 oxohept 3 enedioate decarboxylation, encoded by WP_067557771.1.
- H2O + 2-Hydroxyhepta-2-4-dienedioate => 4-Hydroxy-2-ketopimelate in the cytosol. 2hh24dd hydratase, no gene assigned.
- 4-Hydroxy-2-ketopimelate => Pyruvate + Succinic semialdehyde in the cytosol. 4h2kpi Lyase (EC 4.1.2.52), no gene assigned.